L-isoleucine biosynthesis I (from threonine)

Organism: Spirodela polyrhiza
Source: SpirodelaCyc enzyme list, placed on PMN pathways by enzyme name (computationally predicted pathway/genome database)

Identifier: ILEUSYN-PWY
Pathway class: L-isoleucine Biosynthesis
Part of: superpathway of branched chain amino acid biosynthesis; superpathway of L-isoleucine biosynthesis I; superpathway of isoleucine and valine biosynthesis
Linked pathways: L-threonine -> L-threonine biosynthesis
Evidence in the reference record: experimental

Summary (from the reference record of this pathway):
All three branched-chain amino acids, leucine, isoleucine and valine, are essential amino acids, which human and animals must obtain from their diet. The biosynthesis pathways in plants are largely inferred from microbial pathways. Valine and leucine are both derived from pyruvate. Their biosynthesis shares the same initial steps. On the other hand, isoleucine is derived from threonine. However, the isoleucine biosynthesis pathway is almost parallel to valine biosynthesis, except for its first step which involves a threonine deaminase. These two pathways share four common enzymes, each enzyme has dual substrate specificity. Many steps in the branched-chain amino acid biosynthesis pathways are commercially significant targets for herbicides. They include threonine deaminase, acetolactate synthase, and ketol-acid reductoisomerase. This pathway occurs in plastids.

Reaction steps:
1. L-threonine => (Z)-2-aminobutenoate + H2O (RXN-15122)
   enzyme: threonine deaminase, encoded by SPIPO9G0002700
2. (Z)-2-aminobutenoate => 2-iminobutanoate (RXN-15121; spontaneous)
3. 2-iminobutanoate + H2O => 2-oxobutanoate + ammonium (EC 3.5.99.10; RXN-15123; spontaneous)
   follows step 1
4. H+ + pyruvate + 2-oxobutanoate => (S)-2-aceto-2-hydroxybutanoate + CO2 (EC 2.2.1.6; ACETOOHBUTSYN-RXN)
   no enzyme is linked to this step in the database
   follows step 1
5. H+ + (S)-2-aceto-2-hydroxybutanoate + NADPH => (R)-2,3-dihydroxy-3-methylpentanoate + NADP+ (EC 1.1.1.86; ACETOOHBUTREDUCTOISOM-RXN)
   no enzyme is linked to this step in the database
6. (R)-2,3-dihydroxy-3-methylpentanoate => (3S)-3-methyl-2-oxopentanoate + H2O (EC 4.2.1.9; DIHYDROXYMETVALDEHYDRAT-RXN)
   no enzyme is linked to this step in the database
7. L-glutamate + (3S)-3-methyl-2-oxopentanoate => L-isoleucine + 2-oxoglutarate (EC 2.6.1.42; BRANCHED-CHAINAMINOTRANSFERILEU-RXN)
   no enzyme is linked to this step in the database

Genes (1): SPIPO9G0002700
